# Multi-process regulation > Rop-GTPase regulatory system > GTPase interactive protein kinase (RBK/RRK)

Organism: Selaginella moellendorffii
Source: MapMan bin assignment (PLAZA 5.0)

Genes assigned to this bin (2):
- SMO137G0015
- SMO356G0290

Identifier: 27.4.7
Parent bin: Multi-process regulation > Rop-GTPase regulatory system
